A KEGG organism pathway
Organism: Nissabacter sp. SGAir0207 (Prokaryotes > Bacteria > Enterobacteria > Nissabacter)
The steps and any description are KEGG's general ones. This genome's genes are matched to them by orthology.

Genes
  lacZ (C1N62_05655): beta-galactosidase [K01190; EC 3.2.1.23]
  C1N62_12030: beta-N-acetylhexosaminidase [K12373; EC 3.2.1.52]
  C1N62_02220: beta-N-acetylhexosaminidase [K12373; EC 3.2.1.52]
  C1N62_14490: alpha-mannosidase [K01191; EC 3.2.1.24]
  C1N62_20650: glycoside hydrolase family 2 [K01192; EC 3.2.1.25]

Name of this pathway: Other glycan degradation - Nissabacter sp. SGAir0207
KEGG pathway nig00511
Class: Metabolism > Glycan biosynthesis and metabolism
